# Vesicle trafficking > ER export trafficking > protein cargo receptor activities > membrane protein cargo receptor (CNIH)

Organism: Lolium perenne
Source: MapMan bin assignment (PLAZA 5.0)

Genes assigned to this bin (2):
- V3.Lp_chr5_0G5394
- V3.Lp_chr7_0.1G684

Identifier: 22.1.2.2
Parent bin: Vesicle trafficking > ER export trafficking > protein cargo receptor activities
